Nucleotides and nucleic acids in Bacillus koreensis DSM 16467
Subsystem of EMBL GEMs Bacillus koreensis DSM 16467, a genome-scale metabolic model of Bacillus koreensis DSM 16467. It holds 13 reactions and 8 genes.
The model file names no subsystems; reactions are grouped by the subsystem or pathway that their identifiers have in BiGG, VMH, KEGG or MetaCyc, so a group may be only a fragment of its pathway.

1. 3  nucleotidase  3  AMP (3NUCLE1), EC 3.1.3.6
   H2O + 3'-AMP -> Adenosine + Phosphate  (cytosol)
   Genes: WP_083446378.1

2. 3  nucleotidase  3  UMP (3NUCLE2), EC 3.1.3.6
   H2O + 3'-UMP -> Phosphate + Uridine  (cytosol)
   Genes: WP_083446378.1

3. 3  nucleotidase  3  cMP (3NUCLE3), EC 3.1.3.6
   H2O + 3'-cmp -> Cytidine + Phosphate  (cytosol)
   Genes: WP_083446378.1

4. 3  nucleotidase  guanosine 3  phosphate (3NUCLE4), EC 3.1.3.6
   H2O + 3'-GMP -> Guanosine + Phosphate  (cytosol)
   Genes: WP_083446378.1

5. Deoxycytidine kinase (ADADir), EC 2.7.1.145, 2.7.1.213, 2.7.1.74
   ATP + Deoxycytidine -> ADP + DCMP + H+  (cytosol)
   Genes: WP_053401065.1

6. Deoxyinosine kinase (DINSK)
   ATP + Deoxyinosine -> ADP + DIMP  (cytosol)
   Genes: WP_053401066.1

7. NAD kinase  GTP (NADK1), EC 2.7.1.23
   GTP + Nicotinamide adenine dinucleotide -> GDP + H+ + Nicotinamide adenine dinucleotide phosphate  (cytosol)
   Genes: WP_053399465.1

8. NAD kinase  dATP (NADK2), EC 2.7.1.23
   DATP + Nicotinamide adenine dinucleotide -> DADP + H+ + Nicotinamide adenine dinucleotide phosphate  (cytosol)
   Genes: WP_053399465.1

9. NAD kinase  dGTP (NADK3), EC 2.7.1.23
   DGTP + Nicotinamide adenine dinucleotide -> DGDP + H+ + Nicotinamide adenine dinucleotide phosphate  (cytosol)
   Genes: WP_053399465.1

10. NAD kinase  dCTP (NADK4), EC 2.7.1.23
   DCTP + Nicotinamide adenine dinucleotide -> DCDP + H+ + Nicotinamide adenine dinucleotide phosphate  (cytosol)
   Genes: WP_053399465.1

11. NAD kinase  dTTP (NADK5), EC 2.7.1.23
   DTTP + Nicotinamide adenine dinucleotide -> DTDP + H+ + Nicotinamide adenine dinucleotide phosphate  (cytosol)
   Genes: WP_053399465.1

12. Phosphoribosylformylglycinamidine synthase (PRFGS_1), EC 6.3.5.3
   ATP + N2-Formyl-N1-(5-phospho-D-ribosyl)glycinamide + L-Glutamine + H2O -> ADP + 2-(Formamido)-N1-(5-phospho-D-ribosyl)acetamidine + L-Glutamate + 2 H+ + Phosphate  (cytosol)
   Genes: WP_053403222.1 and WP_053403223.1 and WP_053403224.1

13. Phosphoribosylaminoimidazole synthetase (PRAIS_1), EC 6.3.3.1
   ATP + 2-(Formamido)-N1-(5-phospho-D-ribosyl)acetamidine -> ADP + 5-amino-1-(5-phospho-D-ribosyl)imidazole + H+ + Phosphate  (cytosol)
   Genes: WP_053403220.1